One subsystem of EMBL GEMs Nitratireductor indicus C115, a genome-scale metabolic model of Nitratireductor indicus C115: 4 reactions and 8 genes.
The model file names no subsystems; reactions are grouped by the subsystem or pathway that their identifiers have in BiGG, VMH, KEGG or MetaCyc, so a group may be only a fragment of its pathway.

reaction | equation | compartment | EC | gene rule | PMID
Glycerol-3-phosphate dehydrogenase (FAD) | Flavin adenine dinucleotide oxidized + Glycerol 3-phosphate -> Dihydroxyacetone phosphate + Flavin adenine dinucleotide reduced | cytosol | 1.1.99.5 | WP_009451497.1 or WP_009755867.1 | -
Inositol 2-dehydrogenase | Myo-Inositol + Nicotinamide adenine dinucleotide -> H+ + Nicotinamide adenine dinucleotide - reduced + 2-Inosose | cytosol | 1.1.1.18 | WP_009449862.1 or WP_009449930.1 | -
3-oxoacid CoA-transferase (Succinyl-CoA: acetoacetate) | Acetoacetate + Succinyl-CoA -> Acetoacetyl-CoA + Succinate | cytosol | 2.8.3.5 | WP_009450629.1 or WP_009450630.1 or WP_009756335.1 or (WP_009450629.1 and WP_009450630.1) | -
Pyruvate,phosphate dikinase. | ATP + Phosphate + Pyruvate -> AMP + H+ + Phosphoenolpyruvate + Diphosphate | cytosol | 2.7.9.1 | WP_009451327.1 | -

Genes: WP_009451497.1, WP_009755867.1, WP_009449862.1, WP_009449930.1, WP_009450629.1, WP_009450630.1, WP_009756335.1, WP_009451327.1

Subsystem: Central Metabolism